2315729.3 (emmamglass/ProbioticsAndWomensHealth), a genome-scale metabolic model of Paenibacillus ottowii: subsystems with one or two reactions
The model file names no subsystems; reactions are grouped by the subsystem or pathway that their identifiers have in BiGG, VMH, KEGG or MetaCyc, so a group may be only a fragment of its pathway.
The model names genes by KEGG entries, such as pms:KNP414_06207. These are probably homologs, not this organism's own genes.

1. 3-Ketolactose Hydrolase, EC 3.2.1.23
   3-Ketolactose + H2O <=> 3-Keto-beta-D-galactose + beta-D-Glucose  (cytosol)
   Genes: pms:KNP414_06207 or ppm:PPSC2_03360 or ega:AL523_00795 or grc:GI584_08315 or fmg:HYN48_03960 or tep:TepRe1_0750 or ppm:PPSC2_01420 or kpnk:BN49_2708
Subsystem: lactose degradation II

1. Alcohol:Nad+ Oxidoreductase, EC 1.1.1.1
   (2-Naphthyl)methanol + NAD <=> 2-Naphthaldehyde + NADH + H+  (cytosol)
   Genes: ppq:PPSQR21_002870 or ppoy:RE92_02740 or ppm:PPSC2_15245 or pgm:PGRAT_16040 or gmc:GY4MC1_3092
2. 1-Hydroxymethylnaphthalene:Nad+ Oxidoreductase, EC 1.1.1.1
   1-Naphthalenemethanol + NAD <=> 1-Naphthaldehyde + NADH + H+  (cytosol)
   Genes: ppq:PPSQR21_002870 or ppoy:RE92_02740 or ppm:PPSC2_15245 or pgm:PGRAT_16040 or gmc:GY4MC1_3092
Subsystem: Naphthalene degradation

1. N-(5-Amino-5-Carboxypentanoyl)-L-Cysteinyl-D-Valine Synthase, EC 6.3.2.26
   L-Valine + L-2-Aminoadipate + H2O + 3 ATP + L-Cysteine => ACV + 3 PPi + 3 AMP + 6 H+  (cytosol)
   Genes: psuu:Psuf_059700 or aab:A4R43_03220 or sclf:BB341_07790 or amyy:YIM_39185 or sct:SCAT_5684
2. Cephalosporin-C acetylhdrolase, EC 3.1.1.41
   Cephalosporin C + H2O <=> Deacetylcephalosporin C + Acetate + H+  (cytosol)
   Genes: ppm:PPSC2_24180 or bcoh:BC6307_05935 or ppq:PPSQR21_037410 or paen:P40081_14100
Subsystem: Penicillin and cephalosporin biosynthesis

1. N-Acetyl-D-galactosaminyl-(N-acetylneuraminyl)-D-galactosyl-D- glucosylceramide N-acetylhexosaminohydrolase, EC 3.2.1.52
   GM2 + H2O <=> N-Acetyl-beta-D-galactosamine + GM3  (cytosol)
   Genes: smb:smi_1537
Subsystem: Glycosphingolipid biosynthesis - ganglio series

1. Isochorismate pyruvate-hydrolase, EC 3.3.2.1
   Isochorismate + H2O <=> 2,3-Dihydroxy-2,3-dihydrobenzoate + Pyruvate  (cytosol)
   Genes: pamn:JCM7685_2846
Subsystem: Biosynthesis of siderophore group nonribosomal peptides

1. rxn07573, EC 1.1.1.-
   3-Oxostearoyl-CoA + NADPH + H+ <=> 3-Hydroxystearoyl-CoA + NADP  (cytosol)
   Genes: ppm:PPSC2_04530 or ppol:X809_11400 or lfa:LFA_3654 or dwd:DSCW_59070 or wfu:AXE80_11215 or agd:FRZ59_10790 or ppm:PPSC2_24810 or nam:NAMH_1600 or ppo:PPM_1954 or daq:DAQ1742_01804 or ppoy:RE92_23470 or ppm:PPSC2_20500 or ppm:PPSC2_24835 or aqt:FN924_03260 or ppy:PPE_04580 or pste:PSTEL_25540 or ppm:PPSC2_09675 or cob:COB47_1376
Subsystem: Biosynthesis of unsaturated fatty acids

1. ATP:molybdopterin adenylyltransferase, EC 2.7.7.75
   Molybdopterin + ATP <=> 5'-O-{[({[(5aR,8R,9aR)-2-amino-4-oxo-6-sulfanyl-7-sulfido-3,5,5a,8,9a,10-hexahydro-4H-pyrano[3,2-g]pteridin-8-yl]methoxy}phosphinato)oxy]phosphinato}adenosine + PPi  (cytosol)
   Genes: ppq:PPSQR21_020570 or ppm:PPSC2_06105
2. Adenylyl-Molybdopterin:Molybdate Molybdate Transferase (Amp-Forming), EC 2.10.1.1
   Molybdate + H+ + 5'-O-{[({[(5aR,8R,9aR)-2-amino-4-oxo-6-sulfanyl-7-sulfido-3,5,5a,8,9a,10-hexahydro-4H-pyrano[3,2-g]pteridin-8-yl]methoxy}phosphinato)oxy]phosphinato}adenosine <=> Mo-molybdopterin + H2O + AMP  (cytosol)
   Genes: ocd:FHY55_02175 or aai:AARI_04680 or iva:Isova_2221 or jsv:CNX70_23520 or ppm:PPSC2_13370
Subsystem: molybdenum cofactor biosynthesis

1. D-Ribose Pyranase, EC 5.-.-.-, 5.4.99.-, 5.4.99.62
   Ribose <=> beta-D-Ribofuranose  (cytosol)
   Genes: ppoy:RE92_23490
Subsystem: ribose phosphorylation

1. (R)-Prunasin beta-D-glucohydrolase, EC 3.2.1.118
   H2O + (R)-Prunasin <=> Mandelonitrile + ALPHA-D-GLUCOSE  (cytosol)
   Genes: ppoy:RE92_06340 or now:GBF35_11770 or mfol:DXT68_14260 or ppm:PPSC2_01760 or noa:BKM31_32915 or ppq:PPSQR21_048200 or ppm:PPSC2_19545 or lpk:LACPI_0678 or ppoy:RE92_15715
2. amygdalin beta-glucosidase, EC 3.2.1.117
   (R)-Prunasin + ALPHA-D-GLUCOSE <=> (R)-Amygdalin + H2O  (cytosol)
   Genes: ppoy:RE92_06340 or now:GBF35_11770 or mfol:DXT68_14260 or ppm:PPSC2_01760 or noa:BKM31_32915 or ppq:PPSQR21_048200 or ppm:PPSC2_19545 or lpk:LACPI_0678 or ppoy:RE92_15715
Subsystem: Cyanoamino acid metabolism

1. 2-Oxoglutarate dehydrogenase complex, EC 1.2.1.M9, 1.2.4.2, 1.8.1.4
   NAD + CoA + 2-Oxoglutarate <=> Succinyl-CoA + NADH + CO2  (cytosol)
   Genes: ppm:PPSC2_06965 or ppoy:RE92_04915 or ppm:PPSC2_13530 or ppq:PPSQR21_029800
Subsystem: superpathway of cytosolic glycolysis (plants), pyruvate dehydrogenase and TCA cycle

1. GDPmannose:dolichyl-phosphate O-beta-D-mannosyltransferase, EC 2.4.1.83
   GDP-mannose + Dolichyl phosphate + H+ <=> Dolichyl phosphate D-mannose + GDP  (cytosol)
   Genes: mvc:MSVAZ_1468 or ncb:C0V82_04890 or now:GBF35_17605 or nco:AAW31_06225 or dew:DGWBC_0974 or mag:amb1082
2. Dolichyl-phosphate beta-glucosyltransferase, EC 2.4.1.117
   UDP-glucose + H+ + Dolichyl phosphate <=> Dolichyl beta-D-glucosyl phosphate + UDP  (cytosol)
   Genes: asoc:CB4_04185
Subsystem: N-Glycan biosynthesis

1. rxn04442, EC 5.3.1.-
   Kanosamine 6-phosphate <=> Aminofructose 6-phosphate  (cytosol)
   Genes: ppm:PPSC2_11285
2. 1-deoxy-1-imino-D-erythrose 4-phosphate synthase, EC 2.2.1.1
   ribose-5-phosphate + Aminofructose 6-phosphate <=> Iminoerythrose 4-phosphate + Sedoheptulose7-phosphate  (cytosol)
   Genes: apv:Apar_0129 or ppm:PPSC2_20765 or ppm:PPSC2_06555 or ppq:PPSQR21_042020
Subsystem: Biosynthesis of ansamycins

1. Atp:3'-Dephospho-Coa 5-Triphosphoribosyltransferase, EC 2.4.2.52, 2.7.8.25
   Dephospho-CoA + ATP <=> 2'-(5''-triphosphoribosyl)-3'-dephospho-CoA + Adenine  (cytosol)
   Genes: ppy:PPE_03593 or auh:AWM75_07060 or fpr:FP2_21240
Subsystem: citrate lyase activation

1. 4,5:9,10-Diseco-3-Hydroxy-5,9,17-Trioxoandrosta-1(10),2-Diene-4-Oate Hydrolase ( (2Z,4Z)-2-Hydroxyhexa-2,4-Dienoate-Forming), EC 3.7.1.17
   3-Hydroxy-5,9,17-trioxo-4,5:9,10-disecoandrosta-1(10),2-dien-4-oate + H2O => 3-[(3aS,4S,7aS)-7a-methyl-1,5-dioxo-octahydro-1H-inden-4-yl]propanoate + (2Z,4Z)-2-hydroxyhexa-2,4-dienoate + H+  (cytosol)
   Genes: sauo:BV401_09835
2. 3-Hydroxy-9,10-Secoandrosta-1,3,5(10)-Triene-9,17-Dione,Fmnh2:Oxygen Oxidoreductase, EC 1.14.14.12
   3-HSA + O2 + FMNH2 => 3,4-Dihydroxy-9,10-secoandrosta-1,3,5(10)-triene-9,17-dione + H2O + FMN  (cytosol)
   Genes: ssx:SACTE_6341
Subsystem: Steroid degradation

1. Glu-Trna(Gln):L-Glutamine Amido-Ligase(Adp-Forming), EC 6.3.5.7
   Glu-tRNA(Gln) + H2O + ATP + L-Glutamine <=> Gln-tRNA(Gln) + ADP + Phosphate + L-Glutamate + H+  (cytosol)
   Genes: ppq:PPSQR21_034850 or pkb:B4V02_04300 or ppq:PPSQR21_042690 or ppoy:RE92_16135
2. Asp-tRNA(Asn):L-glutamine amido-ligase (ADP-forming), EC 6.3.5.6
   Asn-tRNA(Asn) + ADP + Phosphate + L-Glutamate + 2 H+ <=> Asp-tRNA(Asn) + H2O + ATP + L-Glutamine  (cytosol)
   Genes: ppq:PPSQR21_034850 or pkb:B4V02_04300 or ppq:PPSQR21_042690 or ppoy:RE92_16135
Subsystem: Aminoacyl-tRNA biosynthesis

1. cholesterol ester acylhydrolase, EC 3.1.1.13
   Cholesterol ester + H2O <=> Cholesterol + Carboxylic acid + H+  (cytosol)
   Genes: alr:DS731_13700
Subsystem: Steroid biosynthesis

1. Acetate Kinase (Ec:2.7.2.1), EC 2.7.2.15
   ATP + Acetate <=> Acetylphosphate + ADP  (cytosol)
   Genes: ppm:PPSC2_14375 or achr:C2U31_11105
2. Acetyl-Coa:Phosphate Acetyltransferase, EC 2.3.1.8
   Phosphate + Acetyl-CoA <=> CoA + Acetylphosphate  (cytosol)
   Genes: ppm:PPSC2_10280
Subsystem: Taurine and hypotaurine metabolism

1. Pyruvate Dehydrogenase, EC 1.2.1.-, 1.2.1.M10, 1.2.4.1
   NAD + CoA + Pyruvate <=> NADH + CO2 + Acetyl-CoA  (cytosol)
   Genes: ppm:PPSC2_13545 or ppeo:ABE82_14000 or ppq:PPSQR21_026920 or dor:Desor_4331 or hlc:CHINAEXTREME18220 or ppm:PPSC2_13530 or ppq:PPSQR21_029800
Subsystem: pyruvate fermentation to acetate and lactate I

1. epsilon-rhodomycin-T acylhydrolase
   epsilon-Rhodomycin T + H2O <=> 15-Demethoxy-epsilon-rhodomycin + Methanol + H+  (cytosol)
   Genes: ag:AAA83422
2. R09354
   Plicamycin => 4'-keto-mithramycin + 2 H+  (cytosol)
   Genes: ag:CAK50787
Subsystem: Biosynthesis of type II polyketide products

1. O3-Acetyl-L-serine acetate-lyase (adding hydrogen sulfide), EC 2.5.1.47
   O-Acetyl-L-serine + Selenide <=> Acetate + Selenocysteine  (cytosol)
   Genes: bph:Bphy_7479 or ppm:PPSC2_04685 or ppq:PPSQR21_000640 or toc:Toce_0711 or ppm:PPSC2_15930 or pfla:Pflav_073950
Subsystem: superpathway of seleno-compound metabolism

1. Itaconate--CoA ligase (ADP-forming), EC 6.2.1.5
   Itaconate + ATP + CoA <=> Itaconyl-CoA + ADP + Phosphate  (cytosol)
   Genes: ppeo:ABE82_10080 or ppm:PPSC2_09810
Subsystem: C5-Branched dibasic acid metabolism

1. rxn11510, EC 2.7.1.-, 2.7.1.218
   fructoselysine + ATP <=> Fructoselysine 6-phosphate + ADP + H+  (cytosol)
   Genes: ppm:PPSC2_03815 or ppq:PPSQR21_005290 or ppoy:RE92_04045
Subsystem: fructoselysine and psicoselysine degradation

1. Carbonic acid hydro-lyase, EC 4.2.1.1
   H+ + H2CO3 <=> H2O + CO2  (cytosol)
   Genes: dey:HYN24_00520 or ppq:PPSQR21_002860 or ppm:PPSC2_14030 or app:CAP2UW1_4334 or alg:AQULUS_11450 or asip:AQUSIP_11000
Subsystem: cyanate degradation

1. Udp-N-Acetyl-D-Glucosamine:Undecaprenyl-Phosphate N-Acetyl-D-Glucosamine Phosphotransferase, EC 2.7.8.33
   UDP-N-acetylglucosamine + Undecaprenylphosphate <=> Undecaprenyl diphospho N-acetyl-glucosamine + UMP  (cytosol)
   Genes: bun:Bun01g_12450 or ppm:PPSC2_23165
Subsystem: enterobacterial common antigen biosynthesis

1. Estrone 3-sulfate sulfohydrolase, EC 3.1.6.1, 3.1.6.2
   Estrone 3-sulfate + H2O => Estrone + Sulfate + H+  (cytosol)
   Genes: vir:X953_15095
Subsystem: Steroid hormone biosynthesis

1. (S)-3-Hydroxybutanoyl-CoA:NADP+ oxidoreductase, EC 1.1.1.157, 1.1.1.36
   3-Hydroxybutanoyl-CoA + NADP <=> NADPH + H+ + Acetoacetyl-CoA  (cytosol)
   Genes: ppm:PPSC2_14380
Subsystem: acetyl-CoA fermentation to butanoate II

1. S-Methyl-5'-Thioadenosine Amidohydrolase, EC 3.5.4.31
   H2O + H+ + 5-Methylthioadenosine <=> 5'-Deoxy-5'-methylthioinosine + NH3  (cytosol)
   Genes: bagr:BA6348_22295 or ppm:PPSC2_14410
Subsystem: S-methyl-5'-thioadenosine degradation III

1. dTDP-4-oxo-2,6-dideoxy-D-glucose:NADP+ 3-oxidoreductase, EC 1.1.1.-
   dTDP-3,4-dioxo-2,6-dideoxy-D-glucose + NADPH + H+ <=> dTDP-4-oxo-2,6-dideoxy-D-glucose + NADP  (cytosol)
   Genes: ppq:PPSQR21_040170
2. dTDP-4-amino-4,6-dideoxy-D-glucose:2-oxoglutarate aminotransferase, EC 2.6.1.33
   dTDP-4-amino-4,6-dideoxy-D-glucose + 2-Oxoglutarate <=> L-Glutamate + dTDP-4-oxo-6-deoxy-D-glucose  (cytosol)
   Genes: ag:AAC68684
Subsystem: Polyketide sugar unit biosynthesis

1. Propanoyl-Coa:Nadp+ 2-Oxidoreductase, Nucleus, EC 1.3.1.-, 1.3.1.84
   NADP + Propionyl-CoA <=> Acrylyl-CoA + NADPH + H+  (cytosol)
   Genes: ppq:PPSQR21_048840 or mbd:MEBOL_000911
2. Nadh-Dependent Fumarate Reductase, EC 1.3.1.6
   NAD + Succinate <=> NADH + H+ + Fumarate  (cytosol)
   Genes: aae:aq_835
Subsystem: Carbon fixation pathways in prokaryotes

1. 2',7-dihydroxy-4',5'-methylenedioxyisoflavone reductase, EC 1.3.1.45
   Vestitone + NADP <=> 2'-Hydroformononetin + NADPH + 2 H+  (cytosol)
   Genes: actn:L083_3993
Subsystem: Isoflavonoid biosynthesis

1. 4-amino-5-aminomethyl-2-methylpyrimidine aminohydrolase, EC 3.5.99.2
   NH3 + Toxopyrimidine => (4-amino-2-methylpyrimidin-5-yl)methanaminium + H2O + H+  (cytosol)
   Genes: ppq:PPSQR21_039730
Subsystem: base-degraded thiamine salvage

1. Phosphoenolpyruvate:glycerone phosphotransferase, EC 2.7.1.121
   Phosphoenolpyruvate + Glycerone => Pyruvate + Glycerone-phosphate  (cytosol)
   Genes: plap:EAO79_14435 or smx:SM11_pD1305 or rfs:C1I64_08745 or mmed:Mame_02107
Subsystem: glycerol degradation V

1. Dienelactone Hydrolase, EC 3.1.1.45
   2-Chloro-5-methyl-cis-dienelactone + H2O <=> 2-Chloro-5-methylmaleylacetate + H+  (cytosol)
   Genes: gal:A0U94_03605 or llu:AKJ09_01258
2. Dienelactone Hydrolase, EC 3.1.1.45
   3-Chloro-2-methylmaleylacetate + H+ => 3-Chloro-2-methyldienelactone + H2O  (cytosol)
   Genes: gal:A0U94_03605 or llu:AKJ09_01258
Subsystem: Toluene degradation

1. Propionate--Coa Ligase, EC 6.2.1.1, 6.2.1.17
   ATP + CoA + Propionate => PPi + AMP + H+ + Propionyl-CoA  (cytosol)
   Genes: ppm:PPSC2_11910 or ppm:PPSC2_15605
Subsystem: beta-alanine biosynthesis II

1. D-Arabinose-5-Phosphate Aldose-Ketose-Isomerase, EC 5.3.1.13
   D-Ribulose5-phosphate <=> D-Arabinose5-phosphate  (cytosol)
   Genes: alr:DS731_04445
Subsystem: superpathway of (Kdo)2-lipid A biosynthesis

1. Atech2, EC 4.2.1.119, 4.2.1.17, 4.2.1.55
   3-Hydroxybutanoyl-CoA <=> H2O + Crotonyl-CoA  (cytosol)
   Genes: dex:HWD60_13890
Subsystem: unsaturated, even numbered fatty acid beta-oxidation

1. N-(6-Aminohexanoyl)-6-aminohexanoate amidohydrolase, EC 3.5.1.46
   N-(6-Aminohexanoyl)-6-aminohexanoate + H2O <=> 2 Epsilcapramine  (cytosol)
   Genes: arr:ARUE_c40930
Subsystem: nylon-6 oligomer degradation

1. 4-Methylcatechol:oxygen 2,3-oxidoreductase(decyclizing), EC 1.13.11.2
   4-Methylcatechol + O2 => 2-Hydroxy-5-methyl-cis,cis-muconic semialdehyde + H+  (cytosol)
   Genes: ppm:PPSC2_13095
2. 3-Methylcatechol:oxygen 2,3-oxidoreductase(decyclizing), EC 1.13.11.2
   3-Methylcatechol + O2 => 2-Hydroxy-6-oxo-hept-2,4-dienoate + H+  (cytosol)
   Genes: ppm:PPSC2_13095
Subsystem: Xylene degradation

1. R06113, EC 3.2.1.122, 3.2.1.93
   H2O + Trehalose 6-phosphate <=> beta-D-Glucose + beta-D-Glucose 6-phosphate  (cytosol)
   Genes: ppoy:RE92_08560
Subsystem: trehalose degradation I (low osmolarity)

1. RXN-9458.ce
   2 Fe2+ [extracellular] <=> 2 Fe2+ [cytosol]
Subsystem: iron reduction and absorption

1. Malonyl-[Acyl-Carrier-Protein] Carboxy-Lyase, EC 2.3.1.-, 2.3.1.41, 4.1.1.-
   Malonyl-acyl-carrierprotein- <=> CO2 + Acetyl-ACP  (cytosol)
Subsystem: superpathway of fatty acid biosynthesis initiation (E. coli)

1. nitrate transport in via nitrite antiport
   Nitrite [extracellular] + Nitrate [extracellular] <=> Nitrite [cytosol] + Nitrate [cytosol]
Subsystem: nitrate reduction I (denitrification)

1. Farnesyl Diphosphate:Isopentenyl Diphosphate Farnesyl Cistransferase, EC 2.5.1.-
   Isopentenyldiphosphate + Farnesyldiphosphate => trans,trans,cis-Geranylgeranyl diphosphate + PPi + H+  (cytosol)
Subsystem: rubber biosynthesis

1. L-Aspartate-4-Semialdehyde Hydro-Lyase (Adding Pyruvate And Cyclizing), EC 4.2.1.52
   Pyruvate + L-Aspartate4-semialdehyde => Dihydrodipicolinate + 2 H2O + H+  (cytosol)
Subsystem: L-lysine biosynthesis I

1. phosphomevalonate decarboxylase
   H+ + 5-phosphomevalonate => Isopentenyl phosphate + H2O + CO2  (cytosol)
Subsystem: mevalonate pathway II (archaea)

1. Udp-N-Acetyl-D-Mannosamine:N-Acetyl-Beta-D-Glucosaminyldiphosphoundecaprenol Beta-1,4-N-Acetylmannosaminyltransferase, EC 2.4.1.187
   Undecaprenyl diphospho N-acetyl-glucosamine + UDP-N-acetyl-D-mannosamine <=> N-Acetyl-beta-D-mannosaminyl-1,4-N-acetyl-D- glucosaminyldiphosphoundecaprenol + UDP  (cytosol)
Subsystem: poly(ribitol phosphate) wall teichoic acid biosynthesis I (B. subtilis)

1. choline transport via diffusion (extracellular to periplasm)
   Choline [extracellular] <=> Choline [cytosol]
Subsystem: type IV lipoteichoic acid biosynthesis (S. pneumoniae)